A KEGG organism pathway
Organism: Neptunomonas concharum (Prokaryotes > Bacteria > other Gammaproteobacteria > Neptunomonas)
Genes are placed on KEGG's reference pathway by orthology. The organism may not use every step.

## Reaction sequence 1 (genes listed for only part of it)
(1) L-Lysine => 5-Aminopentanamide. Reaction R00449. No gene is listed for this step.
(2) 5-Aminopentanamide => 5-Aminopentanoate. Reaction R02273. No gene is listed for this step.
(3) 5-Aminopentanoate <=> 5-Oxopentanoate. 5-Aminopentanoate + 2-Oxoglutarate <=> 5-Oxopentanoate + L-Glutamate (R02274, EC 2.6.1.48). Catalysed by 4-aminobutyrate aminotransferase / (S)-3-amino-2-methylpropionate transaminase / 5-aminovalerate transaminase: gabT (F0U83_07235).
(4) 5-Oxopentanoate <=> Glutarate. 5-Oxopentanoate + NAD+ + H2O <=> Glutarate + NADH + H+ (R02401, EC 1.2.1.20). Catalysed by succinate-semialdehyde dehydrogenase / glutarate-semialdehyde dehydrogenase: F0U83_07230.
(5) Glutarate + 2-Oxoglutarate => (S)-2-Hydroxyglutarate + Succinate. Reaction R12216. No gene is listed for this step.
(6) (S)-2-Hydroxyglutarate => 2-Oxoglutarate. (S)-2-Hydroxyglutarate + Quinone <=> 2-Oxoglutarate + Hydroquinone (R12217, EC 1.1.5.13). Catalysed by (S)-2-hydroxyglutarate dehydrogenase: lhgO (F0U83_06120).
(7) From the product of step 4: Glutarate => Glutaryl-CoA. Glutarate + Succinyl-CoA <=> Glutaryl-CoA + Succinate (R13035, EC 2.8.3.-). Catalysed by glutaryl-CoA transferase: F0U83_07225.
(8) Glutaryl-CoA => Crotonoyl-CoA. Glutaryl-CoA + Electron-transferring flavoprotein <=> Crotonoyl-CoA + Reduced electron-transferring flavoprotein + CO2 (R02488, EC 1.3.8.6). Catalysed by glutaryl-CoA dehydrogenase: F0U83_07220.
(9) Crotonoyl-CoA => (S)-3-Hydroxybutanoyl-CoA. (S)-3-Hydroxybutanoyl-CoA <=> Crotonoyl-CoA + H2O (R03026, EC 4.2.1.17). Catalysed by enoyl-CoA hydratase: F0U83_08815; 3-hydroxyacyl-CoA dehydrogenase / enoyl-CoA hydratase / 3-hydroxybutyryl-CoA epimerase / enoyl-CoA isomerase: fadB (F0U83_14270).
(10) (S)-3-Hydroxybutanoyl-CoA <=> Acetoacetyl-CoA. (S)-3-Hydroxybutanoyl-CoA + NAD+ <=> Acetoacetyl-CoA + NADH + H+ (R01975, EC 1.1.1.35). Catalysed by 3-hydroxyacyl-CoA dehydrogenase / enoyl-CoA hydratase / 3-hydroxybutyryl-CoA epimerase / enoyl-CoA isomerase: fadB.
(11) Acetoacetyl-CoA => Acetyl-CoA. 2 Acetyl-CoA <=> CoA + Acetoacetyl-CoA (R00238, EC 2.3.1.9). Catalysed by acetyl-CoA C-acetyltransferase: F0U83_05085, F0U83_06955, F0U83_14400, F0U83_15185.

## Further reactions
* L-Lysine <=> D-Lysine (R00460, EC 5.1.1.10). Catalysed by amino-acid racemase: F0U83_10595.
* (R)-2-Hydroxyglutarate <=> 2-Oxoglutarate (R13036, EC 1.1.-.-). Catalysed by (R)-2-hydroxyglutarate dehydrogenase: F0U83_08880.
* [Dihydrolipoyllysine-residue succinyltransferase] S-glutaryldihydrolipoyllysine => Glutaryl-CoA. Glutaryl-CoA + Enzyme N6-(dihydrolipoyl)lysine <=> CoA + [Dihydrolipoyllysine-residue succinyltransferase] S-glutaryldihydrolipoyllysine (R02571, EC 2.3.1.61). Catalysed by 2-oxoglutarate dehydrogenase E2 component (dihydrolipoamide succinyltransferase): odhB (F0U83_05670).
* Enzyme N6-(dihydrolipoyl)lysine => Enzyme N6-(lipoyl)lysine. Enzyme N6-(dihydrolipoyl)lysine + NAD+ <=> Enzyme N6-(lipoyl)lysine + NADH + H+ (R07618, EC 1.8.1.4). Catalysed by dihydrolipoyl dehydrogenase: F0U83_01195, lpdA (F0U83_05675).
* D-Lysine <=> 6-Amino-2-oxohexanoate. D-Lysine + 2-Oxo acid <=> 6-Amino-2-oxohexanoate + D-Amino acid (R02851, EC 2.6.1.21). Catalysed by D-alanine transaminase: F0U83_01590, F0U83_02530.
* 4-Trimethylammoniobutanal => 4-Trimethylammoniobutanoate. 4-Trimethylammoniobutanal + NAD+ + H2O <=> 4-Trimethylammoniobutanoate + NADH + H+ (R03283, EC 1.2.1.3). Catalysed by aldehyde dehydrogenase (NAD+): F0U83_05530.

This pathway is Lysine degradation - Neptunomonas concharum.
KEGG pathway ncu00310
Class: Metabolism > Amino acid metabolism
